D-alanine biosynthesis in Shewanella bicestrii

Class: Amino-acid biosynthesis. Proteins placed by automatic annotation (unreviewed entries).

Sub-pathway: D-alanine from L-alanine
Step 1 of 1: alanine racemase (EC 5.1.1.1). Genes: alr (CF168_17220, A0A220UQH7)
  L-alanine = D-alanine [RHEA:20249]
